EMBL GEMs Deinococcus maricopensis DSM 21211: Citric Acid Cycle
Organism: Deinococcus maricopensis DSM 21211
13 reactions and 18 genes.
The model file names no subsystems; reactions are grouped by the subsystem or pathway that their identifiers have in BiGG, VMH, KEGG or MetaCyc, so a group may be only a fragment of its pathway.

1. Oxoglutarate dehydrogenase (dihydrolipoamide S-succinyltransferase), EC 2.3.1.61
   CoA + S Succinyldihydrolipoamide → Succinyl-CoA + Dihydrolipoamide  (cytosol)
   Genes: WP_013557923.1

2. Succinyl-CoA synthetase (ADP-forming), EC 6.2.1.5
   ATP + CoA + Succinate ⇌ ADP + Phosphate + Succinyl-CoA  (cytosol)
   Genes: WP_013557149.1 and WP_013557150.1

3. Fumarate reductase
   Fumarate + Menaquinol 8 → Menaquinone 8 + Succinate  (cytosol)
   Genes: WP_013556455.1 and WP_013556456.1 and WP_013556457.1 and WP_076736853.1

4. Fumarate reductase, EC 1.3.99.1
   2-Demethylmenaquinol 8 + Fumarate → 2-Demethylmenaquinone 8 + Succinate  (cytosol)
   Genes: WP_013556455.1 and WP_013556456.1 and WP_013556457.1 and WP_076736853.1

5. Fumarase, EC 4.2.1.2
   Fumarate + H2O ⇌ L-Malate  (cytosol)
   Genes: WP_013555834.1

6. Malate dehydrogenase, EC 1.1.1.37
   L-Malate + NAD+ ⇌ H+ + NADH + Oxaloacetate  (cytosol)
   Genes: WP_013555947.1 or WP_013558213.1

7. Citrate synthase, EC 2.3.3.3
   Acetyl-CoA + H2O + Oxaloacetate → Citrate + CoA + H+  (cytosol)
   Genes: WP_013557451.1

8. Aconitase, EC 4.2.1.3
   Citrate ⇌ Isocitrate  (cytosol)
   Genes: WP_013556919.1 or (WP_013556508.1 and WP_013556510.1)

9. Aconitase (half-reaction B, Isocitrate hydro-lyase), EC 4.2.1.3
   Cis-Aconitate + H2O ⇌ Isocitrate  (cytosol)
   Genes: WP_013556919.1

10. Isocitrate dehydrogenase (NADP), EC 1.1.1.42
   Isocitrate + NADP+ ⇌ 2-Oxoglutarate + CO2 + NADPH  (cytosol)
   Genes: WP_013556653.1

11. 2-Oxogluterate dehydrogenase, EC 2.3.1.61
   2-Oxoglutarate + CoA + NAD+ → CO2 + NADH + Succinyl-CoA  (cytosol)
   Genes: (WP_013555668.1 and WP_013557922.1 and WP_013557923.1) or (WP_013557922.1 and WP_013557923.1 and WP_013557926.1)

12. Aconitase (half-reaction A, Citrate hydro-lyase), EC 4.2.1.3
   Citrate ⇌ Cis-Aconitate + H2O  (cytosol)
   Genes: WP_013556919.1

13. Succinate dehydrogenase, EC 1.3.5.1
   FADH2 + Fumarate → FAD + Succinate  (cytosol)
   Genes: WP_013556455.1 and WP_013556456.1 and WP_013556457.1 and WP_076736853.1